Organism: Heyndrickxia camelliae. Proteins placed by automatic annotation (unreviewed entries).

Sub-pathway: D-xylulose 5-phosphate from L-arabinose (bacterial route)
Step 1 of 3: L-arabinose isomerase (EC 5.3.1.4). Genes: araA (CWO92_12760, A0A2N3LJ23)
  beta-L-arabinopyranose = L-ribulose [RHEA:14821]
Step 2 of 3: ribulokinase (EC 2.7.1.16). Genes: araB (CWO92_12755, A0A2N3LIZ0), araB (CWO92_08370, A0A2N3LM60)
  L-ribulose + ATP = L-ribulose 5-phosphate + ADP + H(+) [RHEA:22072]
  D-ribulose + ATP = D-ribulose 5-phosphate + ADP + H(+) [RHEA:17601]

Pathway: L-arabinose degradation via L-ribulose (carbohydrate degradation) in Heyndrickxia camelliae.
